Fatty acid beta-oxidation in Capitella teleta

Class: Lipid metabolism. Proteins placed by automatic annotation (unreviewed entries).

Member: carnitine O-palmitoyltransferase (EC 2.3.1.21). Genes: CapteG178036 (R7T4M2)
  (R)-carnitine + hexadecanoyl-CoA = O-hexadecanoyl-(R)-carnitine + CoA [RHEA:12661]
Member: enoyl-CoA hydratase (EC 4.2.1.17); long-chain-3-hydroxyacyl-CoA dehydrogenase (EC 1.1.1.211). Genes: CapteG162556 (R7UL08)
  a (3S)-3-hydroxyacyl-CoA = a (2E)-enoyl-CoA + H2O [RHEA:16105]
  a 4-saturated-(3S)-3-hydroxyacyl-CoA = a (3E)-enoyl-CoA + H2O [RHEA:20724]
  (3S)-hydroxyhexadecanoyl-CoA + NAD(+) = 3-oxohexadecanoyl-CoA + NADH + H(+) [RHEA:31159]
  (3S)-hydroxydecanoyl-CoA + NAD(+) = 3-oxodecanoyl-CoA + NADH + H(+) [RHEA:31187]
  (3S)-hydroxyhexadecanoyl-CoA = (2E)-hexadecenoyl-CoA + H2O [RHEA:31163]
  (3S)-hydroxyoctanoyl-CoA + NAD(+) = 3-oxooctanoyl-CoA + NADH + H(+) [RHEA:31195]
  (3S)-hydroxytetradecanoyl-CoA + NAD(+) = 3-oxotetradecanoyl-CoA + NADH + H(+) [RHEA:31167]
  (3S)-3-hydroxydodecanoyl-CoA = (2E)-dodecenoyl-CoA + H2O [RHEA:31075]
  (3S)-3-hydroxydodecanoyl-CoA + NAD(+) = 3-oxododecanoyl-CoA + NADH + H(+) [RHEA:31179]
  (3S)-hydroxyoctanoyl-CoA = (2E)-octenoyl-CoA + H2O [RHEA:31199]
  1'-[1,2-di-(9Z,12Z-octadecadienoyl)-sn-glycero-3-phospho]-3'-[1-(9Z,12Z-octadecadienoyl)-sn-glycero-3-phospho]-glycerol + (9Z)-octadecenoyl-CoA = 1'-[1,2-di-(9Z,12Z-octadecadienoyl)-sn-glycero-3-phospho]-3'-[1-(9Z,12Z-octadecadienoyl)-2-(9Z-octadecenoyl)-sn-glycero-3-phospho]-glycerol + CoA [RHEA:43676]
  a long-chain (3S)-3-hydroxy fatty acyl-CoA + NAD(+) = a long-chain 3-oxo-fatty acyl-CoA + NADH + H(+) [RHEA:52656]
  1'-[1,2-di-(9Z,12Z-octadecadienoyl)-sn-glycero-3-phospho]-3'-[1-(9Z,12Z-octadecadienoyl)-sn-glycero-3-phospho]-glycerol + (9Z,12Z)-octadecadienoyl-CoA = 1',3'-bis-[1,2-di-(9Z,12Z-octadecadienoyl)-sn-glycero-3-phospho]-glycerol + CoA [RHEA:43672]
  1'-[1,2-di-(9Z,12Z-octadecadienoyl)-sn-glycero-3-phospho]-3'-[1-(9Z,12Z-octadecadienoyl)-sn-glycero-3-phospho]-glycerol + hexadecanoyl-CoA = 1'-[1,2-di-(9Z,12Z-octadecadienoyl)-sn-glycero-3-phospho]-3'-[1-(9Z,12Z-octadecadienoyl)-2-hexadecanoyl-sn-glycero-3-phospho]-glycerol + CoA [RHEA:43680]
Member: 3-hydroxyacyl-CoA dehydrogenase (EC 1.1.1.35); enoyl-CoA hydratase (EC 4.2.1.17); Delta(3)-Delta(2)-enoyl-CoA isomerase (EC 5.3.3.8). Genes: CapteG144302 (R7URL1), CapteG192761 (R7V8L0)
  a (3S)-3-hydroxyacyl-CoA + NAD(+) = a 3-oxoacyl-CoA + NADH + H(+) [RHEA:22432]
  a 4-saturated-(3S)-3-hydroxyacyl-CoA = a (3E)-enoyl-CoA + H2O [RHEA:20724]
  a (3E)-enoyl-CoA = a 4-saturated (2E)-enoyl-CoA [RHEA:45228]
  a (3Z)-enoyl-CoA = a 4-saturated (2E)-enoyl-CoA [RHEA:45900]
  (3S)-hydroxyhexadecanoyl-CoA + NAD(+) = 3-oxohexadecanoyl-CoA + NADH + H(+) [RHEA:31159]
  (3S)-hydroxyhexanoyl-CoA = (2E)-hexenoyl-CoA + H2O [RHEA:30547]
  (3S)-hydroxydecanoyl-CoA = (2E)-decenoyl-CoA + H2O [RHEA:31191]
  (3S)-hydroxydecanoyl-CoA + NAD(+) = 3-oxodecanoyl-CoA + NADH + H(+) [RHEA:31187]
  (3E)-decenoyl-CoA = (2E)-decenoyl-CoA [RHEA:45752]
  (3E)-hexenoyl-CoA = (2E)-hexenoyl-CoA [RHEA:45736]
  (3S)-hydroxyhexadecanoyl-CoA = (2E)-hexadecenoyl-CoA + H2O [RHEA:31163]
  (3Z)-hexenoyl-CoA = (2E)-hexenoyl-CoA [RHEA:45748]
  (3E,5Z)-octadienoyl-CoA = (2E,5Z)-octadienoyl-CoA [RHEA:49932]
  (3E,5Z)-tetradecadienoyl-CoA = (2E,5Z)-tetradecadienoyl-CoA [RHEA:47464]
  (3S)-hydroxyhexadecanedioyl-CoA + NAD(+) = 3-oxohexadecanedioyl-CoA + NADH + H(+) [RHEA:40267]
  (2S,3S)-3-hydroxy-2-methylbutanoyl-CoA = (2E)-2-methylbut-2-enoyl-CoA + H2O [RHEA:31119]
  (2E)-hexadecenedioyl-CoA + H2O = (3S)-hydroxyhexadecanedioyl-CoA [RHEA:40259]
Member: 3-hydroxyacyl-CoA dehydrogenase (EC 1.1.1.35); enoyl-CoA hydratase (EC 4.2.1.17); Delta(3)-Delta(2)-enoyl-CoA isomerase (EC 5.3.3.8). Genes: CapteG228818 (R7V0E9)
  a (3S)-3-hydroxyacyl-CoA + NAD(+) = a 3-oxoacyl-CoA + NADH + H(+) [RHEA:22432]
  a 4-saturated-(3S)-3-hydroxyacyl-CoA = a (3E)-enoyl-CoA + H2O [RHEA:20724]
  a (3E)-enoyl-CoA = a 4-saturated (2E)-enoyl-CoA [RHEA:45228]
  a (3Z)-enoyl-CoA = a 4-saturated (2E)-enoyl-CoA [RHEA:45900]
  (3S)-hydroxyhexadecanoyl-CoA + NAD(+) = 3-oxohexadecanoyl-CoA + NADH + H(+) [RHEA:31159]
  (3S)-hydroxyhexanoyl-CoA = (2E)-hexenoyl-CoA + H2O [RHEA:30547]
  (3S)-hydroxydecanoyl-CoA = (2E)-decenoyl-CoA + H2O [RHEA:31191]
  (3S)-hydroxydecanoyl-CoA + NAD(+) = 3-oxodecanoyl-CoA + NADH + H(+) [RHEA:31187]
  (3E)-decenoyl-CoA = (2E)-decenoyl-CoA [RHEA:45752]
  (3E)-hexenoyl-CoA = (2E)-hexenoyl-CoA [RHEA:45736]
  (3S)-hydroxyhexadecanoyl-CoA = (2E)-hexadecenoyl-CoA + H2O [RHEA:31163]
  (3E,5Z)-tetradecadienoyl-CoA = (2E,5Z)-tetradecadienoyl-CoA [RHEA:47464]
  (3E,5Z)-octadienoyl-CoA = (2E,5Z)-octadienoyl-CoA [RHEA:49932]
  (3Z)-hexenoyl-CoA = (2E)-hexenoyl-CoA [RHEA:45748]
  (2E)-hexadecenedioyl-CoA + H2O = (3S)-hydroxyhexadecanedioyl-CoA [RHEA:40259]
  (2S,3S)-3-hydroxy-2-methylbutanoyl-CoA = (2E)-2-methylbut-2-enoyl-CoA + H2O [RHEA:31119]
  (3S)-hydroxyhexadecanedioyl-CoA + NAD(+) = 3-oxohexadecanedioyl-CoA + NADH + H(+) [RHEA:40267]
Member. Genes: CapteG169794 (R7UFC7)
  4,8-dimethylnonanoyl-CoA + (R)-carnitine = O-4,8-dimethylnonanoyl-(R)-carnitine + CoA [RHEA:44860]
Member. Genes: CapteG21251 (R7T637), CapteG153757 (R7T6B6)
  (3E,5Z)-octadienoyl-CoA = (2E,4E)-octadienoyl-CoA [RHEA:45244]
  (3E,5Z,8Z,11Z,14Z)-eicosapentaenoyl-CoA = (2E,4E,8Z,11Z,14Z)-eicosapentaenoyl-CoA [RHEA:45224]
Other members. Genes: CapteG152017 (R7TS73)
